Organism: Zea mays
Source: MapMan bin assignment (PLAZA 5.0)

Genes assigned to this bin (2):
- LOC100193844 (NADH-ubiquinone oxidoreductase subunit)
- LOC100281028 (NADH-ubiquinone oxidoreductase 18 kDa subunit)

MapMan bin: Cellular respiration > oxidative phosphorylation > NADH dehydrogenase complex > non-core modules > component NduFS4
Identifier: 2.4.1.4.3
Parent bin: Cellular respiration > oxidative phosphorylation > NADH dehydrogenase complex > non-core modules
